A KEGG organism pathway
Organism: Candidatus Erwinia haradaeae (Prokaryotes > Bacteria > Enterobacteria > Erwinia)
The steps and any description are KEGG's general ones. This genome's genes are matched to them by orthology.

## Reactions
- [Dihydrolipoyllysine-residue succinyltransferase] S-glutaryldihydrolipoyllysine => Glutaryl-CoA. Glutaryl-CoA + Enzyme N6-(dihydrolipoyl)lysine <=> CoA + [Dihydrolipoyllysine-residue succinyltransferase] S-glutaryldihydrolipoyllysine (R02571, EC 2.3.1.61). Catalysed by 2-oxoglutarate dehydrogenase E2 component (dihydrolipoamide succinyltransferase): sucB (ERCIPSTX3056_657).
- Enzyme N6-(dihydrolipoyl)lysine => Enzyme N6-(lipoyl)lysine. Enzyme N6-(dihydrolipoyl)lysine + NAD+ <=> Enzyme N6-(lipoyl)lysine + NADH + H+ (R07618, EC 1.8.1.4). Catalysed by dihydrolipoyl dehydrogenase: lpdA (ERCIPSTX3056_306).

The pathway described above: Lysine degradation - Candidatus Erwinia haradaeae
KEGG pathway ehd00310
Class: Metabolism > Amino acid metabolism
